A KEGG organism pathway
Organism: Coccomyxa subellipsoidea (Eukaryotes > Plants > Green algae > Trebouxiophyceae)
Projected from a reference pathway through KEGG orthologs, so not all of it need apply to this organism.

Genes
* COCSUDRAFT_19308: P-loop containing nucleoside triphosphate hydrolase protein [K07456]
* COCSUDRAFT_20043: DNA mismatch repair protein MutL [K08734]
* COCSUDRAFT_18682: hypothetical protein [K08737]
* COCSUDRAFT_40713: hypothetical protein [K08737]
* COCSUDRAFT_37328: DNA mismatch repair protein [K08735]
* COCSUDRAFT_64608: hypothetical protein [K08736]
* COCSUDRAFT_40245: hypothetical protein [K08739]
* COCSUDRAFT_3156: RFC1-domain-containing protein [K10754]
* COCSUDRAFT_35398: putative replication factor C 37 kDa subunit [K10755]
* COCSUDRAFT_55868: DNA replication factor C complex subunit 2 [K10755]
* COCSUDRAFT_11028: P-loop containing nucleoside triphosphate hydrolase protein [K10756]
* COCSUDRAFT_29598: DNA replication factor C complex subunit 5 [K10756]
* COCSUDRAFT_30915: proliferating cell nuclear antigen [K04802]
* COCSUDRAFT_35298: proliferating cell nuclear antigen [K04802]
* COCSUDRAFT_17205: PIN domain-like protein [K10746; EC 3.1.-.-]
* COCSUDRAFT_18576: replication factor-a protein [K07466]
* COCSUDRAFT_19010: hypothetical protein [K07466]
* COCSUDRAFT_52361: replication protein A, subunit RPA32 [K10739]
* COCSUDRAFT_67716: hypothetical protein [K10740]
* COCSUDRAFT_16696: DNA polymerase delta subunit one [K02327; EC 2.7.7.7]
* COCSUDRAFT_55361: DNA polymerase delta small subunit like protein [K02328]
* COCSUDRAFT_64902: hypothetical protein [K03504]
* COCSUDRAFT_54434: hypothetical protein [K03505]
* COCSUDRAFT_26120: ATP-dependent DNA ligase [K10747; EC 6.5.1.1, 6.5.1.6, 6.5.1.7]

The pathway described above: Mismatch repair - Coccomyxa subellipsoidea
KEGG pathway csl03430
Class: Genetic Information Processing > Replication and repair
